Pathway: Lysosome - Streptomyces coeruleorubidus
KEGG pathway scoe04142
Organism: Streptomyces coeruleorubidus (Prokaryotes > Bacteria > Actinomycetota > Streptomyces)
The steps and any description are KEGG's general ones. This genome's genes are matched to them by orthology.
Class: Cellular Processes > Transport and catabolism

Lysosomes are membrane-delimited organelles in animal cells serving as the cell's main digestive compartment to which all sorts of macromolecules are delivered for degradation. They contain more than 40 hydrolases in an acidic environment (pH of about 5). After synthesis in the ER, lysosomal enzymes are decorated with mannose-6-phosphate residues, which are recognized by mannose-6-phosphate receptors in the trans-Golgi network. They are packaged into clathrin-coated vesicles and are transported to late endosomes. Substances for digestion are acquired by the lysosomes via a series of processes including endocytosis, phagocytosis, and autophagy.

## Genes
- CP976_37500: DUF1211 domain-containing protein [K24915]
- CP976_37790: hypothetical protein [K01201; EC 3.2.1.45]
- CP976_02040: beta-galactosidase [K01195; EC 3.2.1.31]
- CP976_02825: beta-glucuronidase [K01195; EC 3.2.1.31]
- CP976_00685: alpha-L-fucosidase [K01206; EC 3.2.1.51]
- CP976_05635: alpha-L-fucosidase [K01206; EC 3.2.1.51]
- CP976_36600: alpha-L-fucosidase [K01206; EC 3.2.1.51]
- CP976_16230: beta-N-acetylhexosaminidase [K12373; EC 3.2.1.52]
- CP976_17190: beta-N-acetylhexosaminidase [K12373; EC 3.2.1.52]
- CP976_26980: beta-N-acetylglucosaminidase [K12373; EC 3.2.1.52]
- CP976_33245: glycoside hydrolase family 2 protein [K01192; EC 3.2.1.25]
- CP976_13000: exo-alpha-sialidase [K01186; EC 3.2.1.18]
- CP976_36110: laminin G [K01186; EC 3.2.1.18]
- CP976_15550: hyaluronidase [K01197; EC 3.2.1.35]
